One subsystem of EMBL GEMs Arhodomonas aquaeolei DSM 8974, a genome-scale metabolic model of Arhodomonas aquaeolei DSM 8974: 4 reactions and 4 genes.
The model file names no subsystems; reactions are grouped by the subsystem or pathway that their identifiers have in BiGG, VMH, KEGG or MetaCyc, so a group may be only a fragment of its pathway.

1. 3-hydroxyacyl-CoA dehydratase (3-hydroxyisobutyryl-CoA) (mitochondria), EC 4.2.1.17
   H2O + 2-Methylprop-2-enoyl-CoA → (S)-3-Hydroxyisobutyryl-CoA  (cytosol)

2. 2 Methylprop 2 enoyl CoA  2 Methylbut 2 enoyl CoA, EC 4.2.1.17
   H2O + Trans-2-Methylbut-2-enoyl-CoA ⇌ (S)-3-Hydroxy-2-methylbutyryl-CoA  (cytosol)
   Genes: WP_018719181.1

3. 3 hydroxyacyl CoA dehydrogenase  2 Methylacetoacetyl CoA, EC 1.1.1.35
   NAD+ + (S)-3-Hydroxy-2-methylbutyryl-CoA ⇌ H+ + NADH + 2-Methyl-3-acetoacetyl-CoA  (cytosol)
   Genes: WP_018718965.1

4. 2-Methylacetyl-CoA thiolase, EC 2.3.1.9
   CoA + 2-Methyl-3-acetoacetyl-CoA → Acetyl-CoA + Propanoyl-CoA  (cytosol)
   Genes: WP_018718964.1 or WP_018719349.1

Genes: WP_018719181.1, WP_018718965.1, WP_018718964.1, WP_018719349.1

Subsystem: Valine, leucine and isoleucine degradation